RNA processing > RNA modification > adenosine deamination
Sequoiadendron giganteum, MapMan bin assignment (PLAZA 5.0)

Identifier: 16.5.1
Parent bin: RNA processing > RNA modification
Child terms with annotated genes: RNA processing > RNA modification > adenosine deamination > tRNA adenosine deaminase (TAD1) (1); RNA processing > RNA modification > adenosine deamination > TAD2-TAD3 tRNA adenosine deaminase complex (1)

RNA processing > RNA modification > adenosine deamination > tRNA adenosine deaminase (TAD1) (1):
SEGI_32349

RNA processing > RNA modification > adenosine deamination > TAD2-TAD3 tRNA adenosine deaminase complex (1):
SEGI_25137
